MapMan bin: Chromatin organisation > post-translational histone modification > histone lysine methylation > histone methylation reader activities > histone H3K9 methylation reader (AGDP1)
Species: Glycine max
Database: MapMan bin assignment (PLAZA 5.0)
Identifier: 12.3.3.9.1
Parent bin: Chromatin organisation > post-translational histone modification > histone lysine methylation > histone methylation reader activities

Genes assigned to this bin (1):
- LOC100805605 (protein AGENET DOMAIN (AGD)-CONTAINING P1)
